A KEGG organism pathway
Organism: Stackebrandtia nassauensis (Prokaryotes > Bacteria > Actinomycetota > Stackebrandtia)
Projected from a reference pathway through KEGG orthologs, so not all of it need apply to this organism.

Reaction sequence 1:
1) Propanoyl-CoA => (S)-Methylmalonyl-CoA. ATP + Propanoyl-CoA + HCO3- <=> ADP + Orthophosphate + (S)-Methylmalonyl-CoA (R01859, EC 6.4.1.3). Catalysed by acetyl-CoA/propionyl-CoA/long-chain acyl-CoA carboxylase, biotin carboxylase, biotin carboxyl carrier protein: Snas_0782; acetyl-CoA/propionyl-CoA carboxylase carboxyl transferase subunit: Snas_4812; propionyl-CoA/long-chain acyl-CoA carboxylase carboxyl transferase subunit: Snas_0792.
2) (S)-Methylmalonyl-CoA <=> (R)-Methylmalonyl-CoA. (R)-Methylmalonyl-CoA <=> (S)-Methylmalonyl-CoA (R02765, EC 5.1.99.1). Catalysed by methylmalonyl-CoA/ethylmalonyl-CoA epimerase: Snas_6000.
3) (R)-Methylmalonyl-CoA <=> Succinyl-CoA (R00833, EC 5.4.99.2). Catalysed by methylmalonyl-CoA mutase, N-terminal domain: Snas_0775, Snas_6161.

Further reactions:
- Propenoyl-CoA <=> 3-Hydroxypropionyl-CoA. 3-Hydroxypropionyl-CoA <=> Propenoyl-CoA + H2O (R03045, EC 4.2.1.17). Catalysed by enoyl-CoA hydratase: Snas_4849; 3-hydroxyacyl-CoA dehydrogenase / enoyl-CoA hydratase / 3-hydroxybutyryl-CoA epimerase: Snas_3890.
- 3-Oxopropanoate => Acetyl-CoA. 3-Oxopropanoate + CoA + NAD+ <=> Acetyl-CoA + CO2 + NADH + H+ (R00705, EC 1.2.1.18, 1.2.1.27). Catalysed by malonate-semialdehyde dehydrogenase (acetylating) / methylmalonate-semialdehyde dehydrogenase: Snas_0658.
- 3-Oxopropanoate => Acetyl-CoA. 3-Oxopropanoate + CoA + NADP+ <=> Acetyl-CoA + CO2 + NADPH + H+ (R00706, EC 1.2.1.18). Catalysed by malonate-semialdehyde dehydrogenase (acetylating) / methylmalonate-semialdehyde dehydrogenase: Snas_0658.
- Propanoyl-CoA <=> Propionyladenylate. Propionyladenylate + CoA <=> AMP + Propanoyl-CoA (R00926, EC 6.2.1.1). Catalysed by acetyl-CoA synthetase: Snas_2842, Snas_3465, Snas_0873.
- Propionyladenylate <=> Propanoate. ATP + Propanoate <=> Diphosphate + Propionyladenylate (R01354, EC 6.2.1.1). Catalysed by acetyl-CoA synthetase: Snas_2842, Snas_3465, Snas_0873.
- Propanoate <=> Propanoyl-CoA. ATP + Propanoate + CoA <=> ADP + Orthophosphate + Propanoyl-CoA (R00920, EC 6.2.1.13). Catalysed by acetate---CoA ligase (ADP-forming): Snas_6163.
- Thiamin diphosphate + 2-Oxobutanoate => 2-(alpha-Hydroxypropyl)thiamine diphosphate. 2-Oxobutanoate + Thiamin diphosphate <=> 2-(alpha-Hydroxypropyl)thiamine diphosphate + CO2 (R10996, EC 1.2.4.4). Catalysed by 2-oxoisovalerate dehydrogenase E1 component subunit alpha: Snas_6068; 2-oxoisovalerate dehydrogenase E1 component subunit beta: Snas_6069.
- 2-(alpha-Hydroxypropyl)thiamine diphosphate + Enzyme N6-(lipoyl)lysine <=> Enzyme N6-(S-propyldihydrolipoyl)lysine + Thiamin diphosphate (R10997, EC 1.2.4.4). Catalysed by 2-oxoisovalerate dehydrogenase E1 component subunit alpha: Snas_6068; 2-oxoisovalerate dehydrogenase E1 component subunit beta: Snas_6069.
- Enzyme N6-(S-propyldihydrolipoyl)lysine => Enzyme N6-(dihydrolipoyl)lysine + Propanoyl-CoA. Propanoyl-CoA + Enzyme N6-(dihydrolipoyl)lysine <=> CoA + Enzyme N6-(S-propyldihydrolipoyl)lysine (R10998, EC 2.3.1.168). Catalysed by 2-oxoisovalerate dehydrogenase E2 component (dihydrolipoyl transacylase): Snas_6070.
- Enzyme N6-(dihydrolipoyl)lysine => Enzyme N6-(lipoyl)lysine. Enzyme N6-(dihydrolipoyl)lysine + NAD+ <=> Enzyme N6-(lipoyl)lysine + NADH + H+ (R07618, EC 1.8.1.4). Catalysed by dihydrolipoyl dehydrogenase: Snas_4199.
- Propanoate <=> Propanoyl phosphate. ATP + Propanoate <=> ADP + Propanoyl phosphate (R01353, EC 2.7.2.1). Catalysed by acetate kinase: Snas_3236.
- beta-Alanine <=> 3-Oxopropanoate. beta-Alanine + 2-Oxoglutarate <=> 3-Oxopropanoate + L-Glutamate (R00908, EC 2.6.1.19). Catalysed by 4-aminobutyrate aminotransferase: Snas_1916, Snas_4970.
- Acetyl-CoA => Malonyl-CoA. ATP + Acetyl-CoA + HCO3- <=> ADP + Orthophosphate + Malonyl-CoA (R00742, EC 6.4.1.2). Catalysed by acetyl-CoA carboxylase, biotin carboxylase subunit: Snas_0123; acetyl-CoA carboxylase biotin carboxyl carrier protein: Snas_5183; acetyl-CoA/propionyl-CoA/long-chain acyl-CoA carboxylase, biotin carboxylase, biotin carboxyl carrier protein: Snas_0782; acetyl-CoA/propionyl-CoA carboxylase carboxyl transferase subunit: Snas_4812.
- (S)-Methylmalonate semialdehyde => Propanoyl-CoA. (S)-Methylmalonate semialdehyde + CoA + NAD+ <=> Propanoyl-CoA + CO2 + NADH + H+ (R00935, EC 1.2.1.27). Catalysed by malonate-semialdehyde dehydrogenase (acetylating) / methylmalonate-semialdehyde dehydrogenase: Snas_0658.
- Succinate <=> Succinyl-CoA. ATP + Succinate + CoA <=> ADP + Orthophosphate + Succinyl-CoA (R00405, EC 6.2.1.5). Catalysed by succinyl-CoA synthetase alpha subunit: Snas_0605; succinyl-CoA synthetase beta subunit: Snas_0604.

Compounds on the reference map, across all species:
Acetyl-CoA; Succinate; Thiamin diphosphate; Malonyl-CoA; Succinyl-CoA; beta-Alanine; Propanoyl-CoA; 2-Oxobutanoate; Glycerone phosphate; Propanoate; (S)-Lactate; 3-Oxopropanoate; (S)-Lactaldehyde; Propanal; Acrylic acid; Methylglyoxal; Propane-1,2-diol; (S)-Methylmalonyl-CoA; Propynoate; Lactoyl-CoA; Propenoyl-CoA; 3-Hydroxypropanoate; (R)-Methylmalonyl-CoA; Methylmalonate; 2-Methylcitrate; beta-Alanyl-CoA; Propanoyl phosphate; (Z)-But-2-ene-1,2,3-tricarboxylate; (2S,3R)-3-Hydroxybutane-1,2,3-tricarboxylate; Hydroxyacetone; 3-Hydroxypropionyl-CoA; Propane-1-ol; Propionyladenylate; 2-Hydroxybutanoic acid; 3-Oxopropionyl-CoA; (S)-Methylmalonate semialdehyde; Enzyme N6-(lipoyl)lysine; Enzyme N6-(dihydrolipoyl)lysine; 2-(alpha-Hydroxypropyl)thiamine diphosphate; Enzyme N6-(S-propyldihydrolipoyl)lysine; 2-Methyl-trans-aconitate

Name of this pathway: Propanoate metabolism - Stackebrandtia nassauensis
KEGG pathway sna00640
Class: Metabolism > Carbohydrate metabolism

Related pathways:
- Glycolysis / Gluconeogenesis; Citrate cycle (TCA cycle); Glycine, serine and threonine metabolism; Cysteine and methionine metabolism; Valine, leucine and isoleucine degradation; beta-Alanine metabolism; Pyruvate metabolism; C5-Branched dibasic acid metabolism; Pantothenate and CoA biosynthesis
